Organism: Marchantia polymorpha
Source: MapMan bin assignment (PLAZA 5.0)

Genes assigned to this bin (1):
- Mapoly0167s0026

MapMan bin: Protein modification > phosphorylation > protein tyrosine phosphatase (PTP) superfamily > classical PTP phosphatase
Identifier: 18.4.24.1
Parent bin: Protein modification > phosphorylation > protein tyrosine phosphatase (PTP) superfamily
